FAD biosynthesis in Methylobacterium gossipiicola

Class: Cofactor biosynthesis. Proteins placed by automatic annotation (unreviewed entries).

Sub-pathway: FAD from FMN
Step 1 of 1: FAD synthase (EC 2.7.7.2); riboflavin kinase (EC 2.7.1.26). Genes: SAMN05192565_109141 (A0A1I2UB82)
  FMN + ATP + H(+) = FAD + diphosphate [RHEA:17237]
  riboflavin + ATP = FMN + ADP + H(+) [RHEA:14357]
